Caprolactam degradation - Pseudomonas avellanae
KEGG pathway pavl00930
Organism: Pseudomonas avellanae (Prokaryotes > Bacteria > other Gammaproteobacteria > Pseudomonas)
Derived from the reference map by orthology, which does not show that the pathway is active here.
Class: Metabolism > Xenobiotics biodegradation and metabolism

## Reactions
- epsilon-Caprolactone => 6-Hydroxyhexanoic acid. epsilon-Caprolactone + H2O <=> 6-Hydroxyhexanoic acid (R03751, EC 3.1.1.17). Catalysed by gluconolactonase: BKM03_17090, BKM03_07530.
- 5-Carboxy-2-pentenoyl-CoA => (3S)-3-Hydroxyadipyl-CoA. 5-Carboxy-2-pentenoyl-CoA + H2O <=> (3S)-3-Hydroxyadipyl-CoA (R06942, EC 4.2.1.17). Catalysed by enoyl-CoA hydratase: BKM03_13265; 3-hydroxyacyl-CoA dehydrogenase / enoyl-CoA hydratase / 3-hydroxybutyryl-CoA epimerase / enoyl-CoA isomerase: fadB (BKM03_11650).
- (3S)-3-Hydroxyadipyl-CoA => 3-Oxoadipyl-CoA. (3S)-3-Hydroxyadipyl-CoA + NAD+ <=> 3-Oxoadipyl-CoA + NADH + H+ (R06941, EC 1.1.1.35). Catalysed by 3-hydroxyacyl-CoA dehydrogenase / enoyl-CoA hydratase / 3-hydroxybutyryl-CoA epimerase / enoyl-CoA isomerase: fadB.
